DTDP-L-rhamnose biosynthesis in Syntrophomonas wolfei subsp. wolfei str. Goettingen G311

Class: Carbohydrate biosynthesis. Proteins placed by automatic annotation (unreviewed entries).

Other members. Genes: Swol_0727 (Q0AZ04)
